Organism: Rattus norvegicus (translated from human by orthology)
Evidence: text mining, prediction, high-throughput screens or automatic expansion of pathway diagrams; not curated as such by hand

Text-mined or predicted regulation:
- Transcription factors without a cited paper, each regulates transcription of [this gene product]: A0A8I5ZMQ8, Egr1, Ets1, Hnf4a, Mitf, Tfap2c, Zfp263 [PAZAR, DoRothEA confidence D]; A0A8I6AMA1, A6HRJ3, A6I0N3, A6JL60, A6JL80, Ascl1, Esrra, Mnt, Nr2f1, Snai2, Srebf2, Tfap2a, Thap1, Zkscan1 [ReMap, DoRothEA confidence D]; Foxa1 [ENCODE-proximal, JASPAR, PAZAR, DoRothEA confidence C]; Myc [ENCODE-proximal]

Target: Macrod1
Identifier: G3V8V6